A6I120
Organism: Rattus norvegicus (translated from human by orthology)
Evidence: text mining, prediction, high-throughput screens or automatic expansion of pathway diagrams; not curated as such by hand
Identifier: A6I120

Text-mined or predicted regulation:
1. Transcription factors without a cited paper, each regulates transcription of A6I120: A0A8I5ZMQ8, Gata2, Hnf4a, Prdm14, Tfap2c [PAZAR, DoRothEA confidence D]